Organism: Tengunoibacter tsumagoiensis. Proteins placed by automatic annotation (unreviewed entries).

Sub-pathway: GMP from XMP (L-Gln route)
Step 1 of 1: GMP synthase (glutamine-hydrolyzing) (EC 6.3.5.2). Genes: guaA (KTT_04890, A0A401ZV66)
  XMP + L-glutamine + ATP + H2O = GMP + L-glutamate + AMP + diphosphate + 2 H(+) [RHEA:11680]

Pathway: GMP biosynthesis (purine metabolism) in Tengunoibacter tsumagoiensis.
